Organism: Salinigranum rubrum. Proteins placed by automatic annotation (unreviewed entries).

Member: GTP cyclohydrolase IV (EC 3.5.4.39). Genes: mptA (C2R22_16595, A0A2I8VMA9)
  GTP + H2O = 7,8-dihydroneopterin 2',3'-cyclic phosphate + formate + diphosphate + H(+) [RHEA:25860]
Member: beta-ribofuranosylphenol 5'-phosphate synthase (EC 2.4.2.54). Genes: C2R22_16195 (A0A2I8VM38)
  5-phospho-alpha-D-ribose 1-diphosphate + 4-hydroxybenzoate + H(+) = 4-(beta-D-ribofuranosyl)phenol 5'-phosphate + CO2 + diphosphate [RHEA:48556]

Pathway: 5,6,7,8-tetrahydromethanopterin biosynthesis (cofactor biosynthesis) in Salinigranum rubrum.
